Pathway: Other types of O-glycan biosynthesis - Candidatus Mycobacterium methanotrophicum
KEGG pathway mmeh00514
Organism: Candidatus Mycobacterium methanotrophicum (Prokaryotes > Bacteria > Actinomycetota > Mycobacterium)
Genes are placed on KEGG's reference pathway by orthology. The organism may not use every step.
Only part of this genome's gene assignments is listed here.
Class: Metabolism > Glycan biosynthesis and metabolism

O-linked glycosylation is the attachment of monosaccharides to the hydroxyl groups of amino acids, mostly serine and threonine, and is found in eukaryotes, archaea and bacteria. O-glycans exhibit diverse types of modifications where the innermost monosaccharide is N-acetylgalactosamine (map00512), mannose in mammals (map00515), and others (this map) including N-acetylglucosamine, fucose, glucose, galactose, mannose in yeast and arabinose in plants.

## Reactions
- Dolichyl phosphate D-mannose + [Protein]-L-serine <=> Dolichyl phosphate + G13027 (R07620, EC 2.4.1.109). Catalysed by dolichyl-phosphate-mannose-protein mannosyltransferase: M5I08_07550.
